Serotonin receptor 2 and ELK-SRF/GATA4 signaling (part 1 of 2)
Pan troglodytes pathway, WikiPathways WP732
This pathway was inferred from Homo sapiens pathway WP732.gpml (WP732_r137461) with a 95.0% conversion rate.
Classified as: serotonin signaling pathway; neuron

This pathway depicts the downstream signaling of serotonin via receptors 2A, 2B, and 2C, resulting in the activation of ELK-SRF and GATA4.

Proteins on this pathway have targeted assays available via the CPTAC Assay Portal

Interactions:
- Serotonin leads to HTR2B (dashed line; Regulation serotonin --+> HTR2B; 11487658 (CellType: neural) However, 5-HT has also been found to promote the development of enteric neurons and to enhance their extension of neurites by stimulating 5-HT 2B receptors (Fiorica-Howells et al., 2000 ).; PMID 11487658)
- HTR2C needs Serotonin (dashed line; Regulation serotonin --+> HTR2C; 14988405 The 5-hydroxytryptamine type 2A (5-HT(2A)) receptor and the 5-HT(2C) receptor are closely related members of the G-protein-coupled receptors activated by serotonin that share very similar pharmacological profiles and cellular signaling pathways. 8626761 (CellLineName: 3T3) In related experiments with cells that stably overexpress 5-HT2aR, serotonin also increased PI turnover as well as the secretion of APPs, indicating that DNF is a nonselective agonist of both 5-HT2aR and 5-HT2cR (data not shown).; PMID 14988405, 8626761)
- HTR2A needs Serotonin (Direct Regulation serotonin --+> HTR2A; 8808177 (Organ: blood vessel, CellType: neural) Stimulation of the 5-HT2A receptors by serotonin has been reported to exert an excitatory effect on neocortical neurons in rats and mice, to facilitate ischaemia-induced release of excitatory amino acids and to mediate the vasomotor constrictor component of the response of blood vessels to 5-HT. 5-HT2A receptor antagonists have, therefore, been proposed as potential protectants against the effects of cerebral ischaemia. 14654098 (Organ: hippocampal, CellType: neural) High doses of 5-HT also recruited both 5-HT2 and 5-HT3 receptors, causing an increase in the rate and amplitude of sIPSCs. cOA (1 microM), in the presence of Y 25130, failed to potentiate the 5-HT2 receptor induced enhancement of sIPSCs. 11157082 Since 5-HT enhances GABA release ( Liu and Alreja 1997 ), 5-HT2A receptor blockade of clozapine may directly reduce pallidal GABA release. 10431683 Mirtazapine is an atypical antidepressant with alpha 2 adrenergic antagonist and serotonin 5-HT2 and 5-HT3 receptor-blocking activity. 8627578 Neomycin (3 mM) inhibited maximal 5-HT-induced contraction by approximately 50% without inhibiting [3H]5-HT binding to 5-HT2A receptors. 9016798 (Tissue: crypt) Superfusing 5-HT (10 microM) in the bath solution increased both K+ and Cl- currents, which were antagonized by the presence of ketanserin (1 microM), a selective 5-HT2A antagonist, in the bath solution. 9272731 (Tissue: mesangia) The L-type channel blocker verapamil, however, dose-dependently (0.1-10 microM) and specifically inhibited 5-HT-elicited Ca2+ signals by interference with binding of 5-HT to 5-HT2A receptors. 5-HT-mediated Ca2+ release was reduced by 80% when protein kinase C was activated by the phorbolester TPA (0.1 microM).; PMID 8808177, 11157082, 14654098, 10431683, 8627578, 9016798, 9272731)
- HTR2B -- GNAQ (Binding GNAQ ---- HTR2B; 12810613 (Organ: heart) We have generated transgenic mice overexpressing the Gq-coupled 5-HT2B receptor specifically in heart. 12738797 (CellType: cardiomyocyte) Using cultured cardiomyocytes and 5-hydroxytryptamine (5-HT)2B-receptor knockout mice as an animal model of dilated cardiomyopathy, for the first time we show that serotonin via the Gq-coupled 5-HT2B-receptor protect cardiomyocytes against serum deprivation-induced apoptosis as manifested by DNA fragmentation, nuclear chromatin condensation, and TUNEL labeling.; PMID 12810613, 12738797)
- PLC needs GNAQ (DirectRegulation GNAQ --+> PLC; 12524221 The AT1 receptor coupled to Gq leads to phospholipase C (PLC) activation and, in turn, production of inositol-1,4,5-triphosphate (IP3) and diacylglycerol, followed by Ca2+ mobilization and protein kinase C (PKC) activation.; PMID 12524221)
- 1,4,5-Insp3 needs PLC (MolSynthesis PLC --+> 1,4,5-Insp3; 12917107 (Tissue: lens) Previous pharmacological evaluation of these sheep lens cultures indicated the presence of purinergic receptors ( 6 ); therefore, it was suspected that ATP activated a purinergic receptor-signaling pathway resulting in the activation of PLC generating IP3 and diacylglycerol. 11171588 As reported previously ( 1 ) an inhibitor of phospholipase C (PLC), U-73122 (2.5 أƒآƒأ‚آ¯أƒآ‚أ‚آ؟أƒآ‚أ‚آ½M), which inhibits IP3 production, significantly reduced spontaneous Ca2+ transients ( P < 0.05). 10199807 (Tissue: epithelia, CellLineName: cf) The P2Y2 receptor is a G protein-coupled receptor that activates the phospholipase C-dependent generation of inositol 1,4,5-trisphosphate and intracellular Ca2+ mobilization ( 5 , 35 ). 9973202 (CellLineName: H345) Binding of bombesin to its receptor in H345 cells is known to induce phospholipase C-mediated formation of the second messengers DAG and inositol 1,4,5-trisphosphate, which activate classic and novel isoforms of PKC and mobilize Ca 2+ , respectively (8 , 34 , 35) . 10706116 Activated phospholipase C metabolizes phosphatidylinositol bisphosphate to produce diacylglycerol and inositol 1,4,5-trisphosphate (7 , 8) . 16760378 (Organ: lung) PLC activation induces protein kinase C (PKC) activation and inositol 1,4,5-trisphosphate (IP 3 ) generation, which serve to increase intracellular Ca 2+ and sensitize and activate the cell's contractile machinery [ 19 , 20 ]. 12193412 (Organ: renal) Activation of phospholipase C increases the hydrolysis of PIP 2 to produce diacylglycerol and inositol 1,4,5-trisphosphate (IP 3 ). 9569230 (Tissue: glia) According to this model, mechanical stimulation of a cell activates both Ca2+-conducting channels, which allow the influx of extracellular Ca2+, and PLC, which generates IP3 in the stimulated cell.; PMID 12917107, 11171588, 10199807, 9973202, 10706116, 16760378, 12193412, 9569230)
- 1,4,5-Insp3 leads to ITPR1 (Direct Regulation 1,4,5-Insp3 --+> ITPR1; 11017917 (CellType: myocyte) IP3 releases Ca2+ from intracellular stores by opening specific Ca2+ channels (IP3R). 12621039 (Organ: cerebellar, CellType: Brain Stem, CellLineName: ng108-15) It has been reported that IP3 binding to the IP3R is not cooperative ( 31 , 33 ), and the same property holds true for the wild-type receptor and all of the mutant receptors except D1-223 expressed in R23-11 cells (Table I ).; PMID 11017917, 12621039)
- Calcium needs ITPR1 (MolTransport ITPR1 --+> CALCIUM; 10096607 Inositol 1,4,5-trisphosphate receptors (IP3R) are mediators of second messenger-induced intracellular calcium release. 12491767 IP3receptor (IP3R) works as an IP3 induced Ca2+ release channel and requires IP3 and Ca2+ as coagoinist. 7533300 (Tissue: skeletal muscle) Disrupting the IP3R-FKBP12 interaction increases Ca2+ flux through IP3R, an effect that is reversed by added FKBP12. 15201137 (Tissue: skeletal) Agonist-induced increase in gene expression and calcium release were blocked by the InsP(3)R inhibitors 2-aminoethoxydiphenyl borate and xestospongin C.; PMID 10096607, 12491767, 7533300, 15201137)
- Calcium leads to RASGRP1 (Direct Regulation CALCIUM --+> RASGRP1; 11503142 CalDAG-GEFI and CalDAG-GEFII (identical to RasGRP) are novel, brain-enriched guanine nucleotide exchange factors (GEFs) that can be stimulated by calcium and diacylglycerol and that can activate small GTPases, including Ras and Rap1, molecules increasingly recognized as having signaling functions in neurons.; PMID 11503142)
- Calcium leads to RASGRF1 (Direct Regulation CALCIUM --+> RASGRF1; 8756648 We have recently shown that the neuronal exchange factor p140 Ras-GRF becomes activated in vivo in response to elevated calcium levels.; PMID 8756648)
- RAS (NRAS, HRAS, KRAS) needs RASGRP1 (dashed line; Regulation RASGRP1 --+> Ras; 11120810 (CellType: t cell, CellLineName: JURKAT) RasGRP can mediate Ras activation in response to TCR cross-linking in Jurkat T cells and RasGRP overexpression enhances TCR-mediated activation of ERK ( 23 ). 14532295 (CellType: keratinocyte) This result suggests that, although RasGRP1 can directly activate Ras in response to phorbol esters, PKC is still required for the downstream stimulation of the Raf/MEK/ERK pathway. 12070163 (CellType: t cell) Activated RasGRP ( 34 , 35 ) and PKCeta ( 36 , 37 ) in turn stimulate the Ras-ERK-AP-1 and NFkappaB pathways, respectively. 15604236 (CellType: keratinocyte) TPA may activate PLCe through Ras activation, which is mediated by RasGRP1, a TPA-regulated Ras-specific guanine nucleotide exchange factor (GEF) expressed in keratinocytes (13) . 10807788 (CellType: t cell) Here we show that RasGRP, a Ras activator that contains calcium-binding EF hands and a DAG-binding domain, is expressed in T cells. 12782630 Sos and RasGRP proteins are involved in linking the activation of membrane or cytoplasmic tyrosine kinases with the stimulation of Ras GTPases ( 8 ). 10777559 Both Ras-GRF and Ras-GRP/CalDAG-GEFII activate Ras and R-Ras; therefore, these GEFs appear to have two pathways for activation of JNK . 14970203 (CellLineName: WEHI 231) This could be due to synergy between RasGRP1-mediated Ras activation and parallel BCR-initiated signaling pathways not involving Ras activation.; PMID 14970203, 11120810, 14532295, 12070163, 15604236, 10807788, 12782630, 10777559)
- RAF1 needs RAS (NRAS, HRAS, KRAS) (Direct Regulation Ras --+> RAF1; PMID 8710867, 9669024)
- MAP2K2 needs RAF1 (Prot Modification RAF1 --+> MAP2K2; 10026206 Use of the specific MEK1/2 inhibitor, PD98059, which prevents Raf-mediated activation of MEK1/2 ( 42 ), allowed us to evaluate the role of the MEK/ERK pathway in CD40-mediated induction of IL-1eta and TNFalpha synthesis. 11124968 (CellType: promyelocyte) PMA-induced ERK activation is through a kinase cascade that requires Raf-1-dependent phosphorylation of MEK1/2 on serines 217 and 221 and MEK1/2-dependent phosphorylation of ERK1/2 on threonine 202 and tyrosine 204 ( 26 , 27 ). 7499206 PD 098059 inhibited the activation of MAPKK2 by Raf with a much higher IC value (50 أƒآƒأ‚آ¯أƒآ‚أ‚آ؟أƒآ‚أ‚آ½M) and did not inhibit the phosphorylation of other Raf or MEK kinase substrates, indicating that it exerts its effect by binding to the inactive form of MAPKK1. 11296227 (CellLineName: Sf9) Immunoprecipitated endogenous Raf-1 can phosphorylate MEK1 and -2 in vitro ( Howe et al ., 1992 ; Kyriakis et al ., 1992 ; Marais et al ., 1998 ) and the Raf/MEK/ERK cascade can be reconstituted in vitro using proteins expressed in Sf9 cells ( Macdonald et al ., 1993 ). 7797459 (CellType: fibroblast, CellLineName: PC 12) MEK1 and -2 are activated not only by Raf-1 and B-Raf ( 19 , 20 ) but also by the Mos protooncogene product( 21 , 22 ) , MEK kinase 1 (MEKK1) ( ) ( 23 ) , and other probably distinct, growth factor-stimulated activities( 24 , 25 ) .; PMID 10026206, 11124968, 7499206, 11296227, 7797459)
- MAP2K1 needs RAF1 (Prot Modification RAF1 --+> MAP2K1; 10693929 (Tissue: cortex, CellType: neural, CellLineName: PC 12) PD098059 blocks activation of MEK1 by Raf (Dudley et al., 1995 ) and reduces NGF-induced differentiation in PC12 cells (Alessi et al., 1995 ; Pang et al., 1995 ), as well as BDNF-induced phosphorylation of extracellular signal-regulated kinase 2 in cortical neurons (Finkbeiner et al., 1997 ). 9885231 (CellType: leukocyte) In turn, Ras activates the serine/threonine kinase Raf. 11 Upon activation, Raf phosphorylates MEK1 and MEK2.; PMID 10693929, 9885231)
- MAPK1 needs MAP2K2 (Prot Modification MAP2K2 --+> MAPK1; 12225966 (Tissue: muscle) We have recently reported that inhibition of muscle MAPKK1/2 (MEK1/2) abolishes isoproterenol-stimulated NKCC activity and ERK1/2 phosphorylation ( 31 ). 12393899 (Tissue: cortex, CellType: neural) To inhibit the ERK1/2 pathway, we applied PD98059, an inhibitor of MKK1 and MKK2 ( 30 ), which are upstream kinases that phosphorylate and activate ERK1/2.; PMID 12225966, 12393899)
- MAPK3 needs MAP2K2 (Prot Modification MAP2K2 --+> MAPK3; 12730329 Two upstream dual specificity enzyme kinases MEK1/MEK2 (MAPKKs) phosphorylate threonine and tyrosine residues of ERK1/2 and initiate an ultrasensitive downstream phosphorylation cascade ( 25 ). 12496361 (Tissue: nerve, CellType: neural) Activated Ras associates with Raf that phosphorylates and activates the mitogen-activated protein (MAP) kinase kinases MEK1 and MEK2, which in turn phosphorylate the MAP kinases ERK1 and ERK2. 12832465 All together, these results indicated that MEK2 is not essential for cell proliferation and ERK1/ERK2 activation in response to mitogens. 12584202 Because MEK1/2 phosphorylates and activates p42/p44MAPK, the inhibitor would be expected to inhibit the phosphorylation of p42/p44MAPK and their downstream targets. 10650934 Cells were pretreated for 30 min with 10 أƒآƒأ‚آ¯أƒآ‚أ‚آ؟أƒآ‚أ‚آ½ M PD98059, an inhibitor of MEK1 and -2, the MAPK kinases that are responsible for activation of ERK1 and -2. 11238126 (CellLineName: AML) MEK-1/2 activation correlated with ERK-1/2 activation in 7 of 14 AML cell lines and 2 of 5 CML cell lines. 9927426 (CellType: fibroblast, CellLineName: PC 12) Both p42 and p44MAPK are activated by dual phosphorylation on a threonine and a tyrosine residue, achieved by the dual-specificity kinase MKK1/2. 11983682 (Organ: hippocampal, CellType: neural) Hippocampal neurons were treated with UO126, an inhibitor of MEK1 and MEK2, which can activate ERK1 and ERK2.; PMID 12730329, 12496361, 12832465, 12584202, 10650934, 11238126, 9927426, 11983682)
- MAPKAPK2 needs MAPK1 (Prot Modification MAPK1 --+> MAPKAPK2; 14688255 This co-expression system was used previously in our laboratory to activate GST-RSK CTD ( 21 ), and ERK2 has been reported to activate MK2 ( 26 ). 8995385 (CellType: leukocyte) First, LY294002, which inhibited Erk-1 and 2 but not p38, failed to inhibit MAPKAPK-2. 8900202 (CellLineName: Pam 212) MBP is an efficient substrate for ERK1 and ERK2, whereas GST-cJun (1-169) includes the activating phosphorylation sites Ser-63 and Ser-73, which have been shown to be phosphorylated by SAPK/JNK but not by ERK1, ERK2, or p38 HOG1 ( 3 ). 2 Similarly, hsp27 is an efficient substrate for MAPKAPK2, which in turn is predominantly activated by p38 HOG1, although MAPKAPK2 can also be phosphorylated in vitro by ERK1 and ERK2 ( 29 , 30 ). -- Fig. 2. 14499342 (CellType: neutrophil) ERK phosphorylated MK2 in vitro and activated MK2 in f-methionyl-leucyl-phenylalanine (FMLP)-stimulated neutrophils. 8846784 (CellLineName: KB) In contrast, full-length GST-MAPKAP kinase-2 was phosphorylated at Thr25 (and not activated) by p42 MAPK, suggesting a role for the N-terminal domain in specifying activation by RK in vivo. 10625698 (Organ: ventricle, CellType: myocyte) Activated MAPK interacts with a number of downstream targets, including the p90 ribosomal S6 kinase (p90 Rsk ) ( 19 ) and MAPK-activated protein kinase-2 (MAPKAP-K2 ) ( 20 , 21 ), which are activated by ERK1/2 and p38 MAPK , respectively. 11463795 (Tissue: skeletal muscle, CellType: adipocyte) With respect to alternative non-PLD/PA mechanisms whereby ERK could conceivably activate PKC-eta/ , it has been reported that ERK-activated MAPK-activated kinase-2 ( 34 , 35 ) and MSK-1 ( 36 ) can act like PDK-1 and/or PDK-2 and phosphorylate PKB on serine 308 and threonine 473 residues.; PMID 14688255, 8995385, 8900202, 14499342, 8846784, 10625698, 11463795)
- GATA4 needs MAPK1 (Prot Modification MAPK1 --+> GATA4; 14729955 (CellType: cardiomyocyte) Collectively, these data indicate that ERK2-mediated phosphorylation of serine 105 in GATA4 directly influences DNA binding activity. 15967790 GATA-4 also is phosphorylated by ERK in cardiomyocytes ( 27 ). 12446726 (Organ: heart, CellType: myocyte) Activation of MEK1/ERK1/ERK2 either by agonist stimulation or by expression of a constitutively active form of MEK1 results in phosphorylation of GATA-4 at serine residue 105 ( 38 ). 12239105 (Organ: heart) GATA4 transcriptional activity is stimulated through phosphorylation by ERK1/2 and p38 MAPK, although phosphorylation by GSK3? negatively regulates GATA4 activity. 11827958 (Organ: heart, Tissue: muscle) ERK inhibition with PD98059 (20 ?أƒآƒأ‚آ¯أƒآ‚أ‚آ؟أƒآ‚أ‚آ½ M ) slightly decreased p38-induced GATA-4 binding to BNP gene. 12724418 (Organ: heart, Tissue: muscle, CellLineName: HL-1) Activation of MEK1/ERK1/ERK2 either by agonist stimulation or by expression of a constitutively active form of MEK1 results in phosphorylation of GATA-4 at serine residue 105 ( 38 ).; PMID 14729955, 15967790, 12446726, 12239105, 11827958, 12724418)
- ELK1 needs MAPK1 (Prot Modification MAPK1 --+> ELK1; 10463587 MAP kinase (MAPK/ERK) phosphorylates Elk-1, which is part of the ternary complex factor that binds to the serum response element in the fos promotor; JNK phosphorylates c-Jun, Elk-1, and ATF-2; and p38 kinase phosphorylates both ternary-complex-factor /Elk-1 and ATF-2. 11520792 (CellType: monocyte) TCFs, such as Elk-1, Sap-1, and Fli-1, are targets of the MAPK pathway. 36 , 37 Our data indicated that phosphorylation of Elk-1 by the MEK-ERK1/2 pathway induces Egr-1 expression in LPS-stimulated monocytes and subsequent TF gene expression. 11812784 (Organ: renal, Tissue: stroma, CellType: b cell, CellLineName: JEG3) Activated ERK1/2 phosphorylated Elk-1, which involves in the induction of the growth-related genes, suggesting that stimulative effects of low-dose irradiation were mediated by ERK1/2 activation. 11090049 (Organ: umbilical vein, Tissue: smooth muscle, CellType: fibroblast) Therefore, it has been proposed that Elk1-dependent gene activation can occur independently of SRE/SRF if it can bind to the promoter efficiently. 50 This proposition is supported by the finding that the phosphorylation of Elk1 by ERK2 increases its ability to bind to DNA without interacting with SRF 54 , 55 and by the fact that Elk1 binding is facilitated in transfection experiments with a reporter gene containing multiple high-affinity Elk1 binding sites 40 , 56 or phosphorylation in its C-terminus. 55 , 57 Even though the 9E3/cCAF promoter does not contain an SRE, Elk1 binds to the Elk1 elements and activates transcription, suggesting that thrombin-induced Elk1 activation does not require cooperation with SRF.; PMID 10463587, 11520792, 11812784, 11090049)
- SRF needs MAPKAPK2 (Prot Modification MAPKAPK2 --+> SRF; 10318869 MAPKAP Kinase 2 Phosphorylates Serum Response Factor in Vitro and in Vivo * Olaf Heidenreich , Armin Neininger أƒآƒأ‚آ¯أƒآ‚أ‚آ؟أƒآ‚أ‚آ½ ** , Gerhard Schratt , Raymund Zinck أƒآƒأ‚آ¯أƒآ‚أ‚آ؟أƒآ‚أ‚آ½ || , Michael A. 12808055 MAPKAP kinase 2 phosphorylates serum response factor in vitro and in vivo.; PMID 10318869, 12808055)
- SRF -- ELK4 (Binding ELK4 ---- SRF; PMID 11846562, 11406578)
- ELK1 -- SRF (Binding ELK1 ---- SRF; 11053438 (Tissue: serum) Activation of Transcription Factor Elk1 during Thapsigargin-induced pip92 Expression-- Previous studies have shown that serum response element (SRE ) present in the pip92 promoter can interact with recombinant serum response factor (SRF ) and Elk1 proteins forming a tertiary complex ( 16 , 25 ). 11839761 (Tissue: serum) When phosphorylated by ERK2, Elk-1 forms a complex with the serum response factor and binds the serum response promoter element to enhance transcription from the c- fos promoter. 10477597 Also, they phosphorylate Elk1, which interacts with the serum response factor and participates in c- fos activation (reviewed in Refs. 18 and 19 ). 12600988 First, it has been concluded from many transfection (permanent and transient) experiments that the serum response factor-ELK1 complex, likely also including the nearby AP-1 proteins, is required for the optimal transcriptional response to growth factors and to phorbol esters (TPA ). 11245588 The three MAP kinase pathways regulate AP-1 activity both by increasing the transcription of the jun and fos genes and by phosphorylation of newly synthesized AP-1 transcription complexes. c-Fos gene transcription is activated by the cooperative interaction of Elk-1 with the serum response factor (SRF).; PMID 11053438, 11839761, 10477597, 12600988, 11245588)
- MAPKAPK2 needs MAPK3 (Prot Modification MAPK3 --+> MAPKAPK2; 7592979 In this article we use a recombinant glutathione S -transferase (GST)-MAPKAP kinase 2-fusion protein and various mutants to study the mechanism of activation of MAPKAP kinase 2 by p44 (ERK1) and p38/40 (RK) in vitro . 10753939 The ERK1 and ERK2 activator, MEK1 , has also been observed to activate MAPKAPK2 ( 58 ).; PMID 7592979, 10753939)
- GATA4 needs MAPK3 (Prot Modification MAPK3 --+> GATA4; 10788492 (Organ: heart, CellType: myocyte) In this regard, it is noteworthy that GATA-4 protein has multiple ERK1/2 phosphorylation sites ( 31 ). 14681544 (CellType: cardiomyocyte) In cardiomyocytes, GATA-4 activity is positively regulated via phosphorylation at serine 105 by mitogen-activated kinases (MAPK), ERK1/ERK2, and p38 MAPK ( 90 , 91 ).; PMID 10788492, 14681544)
- ELK4 needs MAPK3 (Prot Modification MAPK3 --+> ELK4; 9130707 Sap-1a is phosphorylated by ERK-1.; PMID 9130707)
- ELK1 needs MAPK3 (Prot Modification MAPK3 --+> ELK1; 11463794 (CellLineName: COS-7) A, phosphorylation of Elk1 by HA-ERK1 and HA-ERK1b. 12498787 Since Erk1 and Erk2 regulate transcription from the Fos serum response element (SRE) by phosphorylating the ternary complex factors Elk-1 and SAP-1 ( Treisman, 1995 ), we examined the effect of integrin ligation on the Fos SRE. 12032150 (Organ: kidney, CellLineName: Madin Darby) In the nucleus, activated ERK1/2 continuously phosphorylate Elk-1, leading to the prolonged expression of c- fos , which results in the expression of several genes such as matrix metalloproteinase (mmp)-9 ; MMP-9 activity is required for the induction of the cell motility response. 11297525 (Tissue: marrow) In addition, the activation of ERK1/2 correlated with increased activation of the downstream transcription factor Elk-1. 11782488 (Tissue: cortex, CellType: neural, CellLineName: PC 12) It was also reported that BMK1 activation is required for neurotrophin stimulation of MEF2C in both cortical neurons and PC12 cells, distinct from ERK1/2-induced activation of Elk1 and CREB transcription factors ( 30 ). 11751459 (Tissue: lymph, CellLineName: reh) On bryo 1 treatment, the activity of ERK2 (p42) rapidly increased, with ERK1 (p44) protein levels remaining constant. p44/42 immunoprecipitates from lysates of bryo 1-treated cells had increased their ability to phosphorylate the transcription factor Elk-1. 10024371 (Organ: liver, Tissue: fat, CellType: eosinophil, CellLineName: CWSV1) Induction of the SRE occurs upon formation of a ternary complex with serum response factor, p62 TCF , and the SRE. 118 ERK1/2 was shown to phosphorylate p62 TCF (also known as elk-1 or SAP-1), resulting in enhanced ternary complex formation. 119 Thus, the SRE present in the c- fos promoter may be regulated by angiotensin II??????stimulated ERK1/2 phosphorylation of p62 TCF , as shown for EGF. 119 Activation of ERK1/2 requires activation of Ras and Raf, events that are regulated by tyrosine phosphorylation.; PMID 11463794, 12498787, 12032150, 11297525, 11782488, 11751459, 10024371)